# Cytoskeleton organisation > microfilament network > actin-membrane compartment interaction > NET-type actin-membrane nexus protein families > actin-binding protein (NET1)

Organism: Solanum lycopersicum
Source: MapMan bin assignment (MapMan store resource 539)

Genes assigned to this bin (3):
- LOC101267660 (protein NETWORKED 1A-like)
- SD1 (kinase interacting protein SD1)
- Solyc09g065550

Identifier: 20.2.5.1.1
Parent bin: Cytoskeleton organisation > microfilament network > actin-membrane compartment interaction > NET-type actin-membrane nexus protein families
